UDP-N-acetyl-alpha-D-glucosamine biosynthesis in Mesorhizobium neociceri

Class: Nucleotide-sugar biosynthesis. Proteins placed by automatic annotation (unreviewed entries).

Sub-pathway: UDP-N-acetyl-alpha-D-glucosamine from N-acetyl-alpha-D-glucosamine 1-phosphate
Step 1 of 1: UDP-N-acetylglucosamine diphosphorylase (EC 2.7.7.23); glucosamine-1-phosphate N-acetyltransferase (EC 2.3.1.157). Genes: glmU (H0241_31050, A0A838BGM2)
  N-acetyl-alpha-D-glucosamine 1-phosphate + UTP + H(+) = UDP-N-acetyl-alpha-D-glucosamine + diphosphate [RHEA:13509]
  alpha-D-glucosamine 1-phosphate + acetyl-CoA = N-acetyl-alpha-D-glucosamine 1-phosphate + CoA + H(+) [RHEA:13725]
